# Protein homeostasis > ubiquitin-proteasome system > 26S proteasome > 19S regulatory particle > non-ATPase components > regulatory component RPN8

Organism: Lolium perenne
Source: MapMan bin assignment (PLAZA 5.0)

Genes assigned to this bin (1):
- V3.Lp_chr6_0G2378

Identifier: 19.2.5.2.2.7
Parent bin: Protein homeostasis > ubiquitin-proteasome system > 26S proteasome > 19S regulatory particle > non-ATPase components
